One subsystem of Paraburkholderia_fungorum_MAG_04_testmultiplegenomes (TheMEMOLab/SalmonMicrobialGenomeAtlas_SMGA), a genome-scale metabolic model of Paraburkholderia fungorum: 10 reactions and 10 genes.
The model file names no subsystems; reactions are grouped by the subsystem or pathway that their identifiers have in BiGG, VMH, KEGG or MetaCyc, so a group may be only a fragment of its pathway.

1. FAD nucleotidohydrolase, EC 3.6.1.18, 3.6.1.9
   H2O + FAD ⇌ 2 H+ + AMP + FMN  (cytosol)
   Genes: Paraburkholderia_fungorum_MAG_04__testmultiplegenomes.RAST.CDS.6801 or Paraburkholderia_fungorum_MAG_04__testmultiplegenomes.RAST.CDS.6801

2. ATP FMN adenylyltransferase, EC 2.7.7.2
   ATP + FMN → Diphosphate + FAD  (cytosol)
   Genes: Paraburkholderia_fungorum_MAG_04__testmultiplegenomes.RAST.CDS.8789

3. ATP riboflavin 5 phosphotransferase, EC 2.7.1.26
   ATP + Riboflavin ⇌ H+ + ADP + FMN  (cytosol)
   Genes: Paraburkholderia_fungorum_MAG_04__testmultiplegenomes.RAST.CDS.8789

4. GTP 7 8 8 9 dihydrolase diphosphate forming, EC 3.5.4.25
   3 H2O + GTP → 3 H+ + Diphosphate + Formate + 2 5 Diamino 6 hydroxy 4 5 phosphoribosylamino pyrimidine  (cytosol)
   Genes: Paraburkholderia_fungorum_MAG_04__testmultiplegenomes.RAST.CDS.8875 or Paraburkholderia_fungorum_MAG_04__testmultiplegenomes.RAST.CDS.3415 or Paraburkholderia_fungorum_MAG_04__testmultiplegenomes.RAST.CDS.1457 or Paraburkholderia_fungorum_MAG_04__testmultiplegenomes.RAST.CDS.7594

5. 2 5 Diamino 6 hydroxy 4 5 phosphoribosylamino pyrimidine 2 aminohydrolase, EC 3.5.4.26
   H2O + H+ + 2 5 Diamino 6 hydroxy 4 5 phosphoribosylamino pyrimidine → Ammonium + 5-Amino-6-(5'-phosphoribosylamino)uracil  (cytosol)
   Genes: Paraburkholderia_fungorum_MAG_04__testmultiplegenomes.RAST.CDS.8878

6. 5 amino 6 5 phosphoribitylaminouracil NADP plus 1 oxidoreductase, EC 1.1.1.193
   NADP+ + 5-Amino-6-(5'-phosphoribitylamino)uracil ⇌ H+ + NADPH + 5-Amino-6-(5'-phosphoribosylamino)uracil  (cytosol)
   Genes: Paraburkholderia_fungorum_MAG_04__testmultiplegenomes.RAST.CDS.8878

7. D ribulose 5 phosphate formate lyase L 3 4 dihydroxybutan 2 one 4 phosphate forming, EC 4.1.99.12
   D-Ribulose 5-phosphate → H+ + Formate + 3,4-dihydroxy-2-butanone 4-phosphate  (cytosol)
   Genes: Paraburkholderia_fungorum_MAG_04__testmultiplegenomes.RAST.CDS.8875 or Paraburkholderia_fungorum_MAG_04__testmultiplegenomes.RAST.CDS.5937 or Paraburkholderia_fungorum_MAG_04__testmultiplegenomes.RAST.CDS.1457 or Paraburkholderia_fungorum_MAG_04__testmultiplegenomes.RAST.CDS.7594

8. 5 amino 6 D ribitylaminouracil butanedionetransferase, EC 2.5.1.78
   4-(1-D-Ribitylamino)-5-aminouracil + 3,4-dihydroxy-2-butanone 4-phosphate → 2 H2O + H+ + Phosphate + 6,7-Dimethyl-8-(1-D-ribityl)lumazine  (cytosol)
   Genes: Paraburkholderia_fungorum_MAG_04__testmultiplegenomes.RAST.CDS.8874

9. 6 7 Dimethyl 8 1 D ribityllumazine 6 7 dimethyl 8 1 D ribityllumazine 2 3 butanediyltransferase, EC 2.5.1.9
   H+ + 2 6,7-Dimethyl-8-(1-D-ribityl)lumazine → Riboflavin + 4-(1-D-Ribitylamino)-5-aminouracil  (cytosol)
   Genes: Paraburkholderia_fungorum_MAG_04__testmultiplegenomes.RAST.CDS.8877

10. 2 5 diamino 6 ribitylamino 43H pyrimidinone 5 phosphate deaminase, EC 3.5.4.-
   H2O + H+ + 2,5-diamino-6-ribitylamino-4(3H)-pyrimidinone 5'-phosphate → Ammonium + 5-Amino-6-(5'-phosphoribitylamino)uracil  (cytosol)
   Genes: Paraburkholderia_fungorum_MAG_04__testmultiplegenomes.RAST.CDS.8878

Subsystem: Riboflavin metabolism